Organism: Mesorhizobium amorphae CCNWGS0123. Proteins placed by automatic annotation (unreviewed entries).

Sub-pathway: sirohydrochlorin from precorrin-2
Step 1 of 1: precorrin-2 dehydrogenase (EC 1.3.1.76). Genes: MEA186_04891 (G6Y4W9)
  precorrin-2 + NAD(+) = sirohydrochlorin + NADH + 2 H(+) [RHEA:15613]

Not placed at a step:
Other members. Genes: MEA186_18425 (G6YCI1)

Pathway: siroheme biosynthesis (porphyrin-containing compound metabolism) in Mesorhizobium amorphae CCNWGS0123.
